AGORA2 Alistipes shahii ERR2221376: genome-scale metabolic model of Alistipes shahii ERR2221376 (version 2.01)
AGORA2 reconstructs the metabolism of human-associated microbes: drafts from KBase/ModelSEED refined with the DEMETER pipeline (Heinken et al. 2023, PMID 36658342).

The model has 1033 reactions, 985 metabolites and 494 genes. Metabolites by compartment: cytosol 795, extracellular space 95, periplasm 95.

Subsystems (reactions, genes):
- Transport, periplasmatic: 195, 0
- Exchange/demand reaction: 101, 109
- Glycerophospholipid metabolism: 100, 16
- Fatty acid synthesis: 92, 8
- Nucleotide interconversion: 41, 24
- Cell wall biosynthesis: 38, 18
- Lipopolysaccharide biosynthesis: 30, 10
- Pyrimidine synthesis: 23, 16
- Glycolysis/gluconeogenesis: 21, 22
- Valine, leucine, and isoleucine metabolism: 20, 10
- Peptide metabolism: 18, 3
- Folate metabolism: 18, 10
- Glycine, serine, alanine, and threonine metabolism: 16, 18
- Citric acid cycle: 15, 12
- NAD metabolism: 14, 10
- Histidine metabolism: 14, 12
- Pyruvate metabolism: 13, 11
- Methionine and cysteine metabolism: 13, 9
- Ubiquinone and other terpenoid-quinone biosynthesis: 13, 0
- Terpenoid backbone biosynthesis: 13, 7
- Arginine and proline metabolism: 12, 12
- Purine synthesis: 12, 11
- Pentose phosphate pathway: 12, 14
- Starch and sucrose metabolism: 11, 11
- Aminosugar metabolism: 10, 15
- CoA synthesis: 10, 7
- Vitamin B2 metabolism: 10, 11
- Reactions with no subsystem: 10, 2
- Phenylalanine metabolism: 10, 10
- Purine catabolism: 8, 6
- Pentose and glucuronate interconversions: 8, 8
- Alanine and aspartate metabolism: 8, 9
- Pyrimidine catabolism: 8, 4
- Vitamin B6 metabolism: 7, 7
- Vitamin B12 metabolism: 7, 1
- Fructose and mannose metabolism: 7, 14
- Glutamate metabolism: 6, 10
- Propanoate metabolism: 5, 8
- Lysine metabolism: 5, 4
- Galactose metabolism: 5, 13
- Beta-alanine metabolism: 4, 2
- Cholesterol metabolism: 4, 2
- Plant polysaccharide degradation: 4, 6
- Inositol phosphate metabolism: 4, 3
- Fatty acid oxidation: 3, 3
- Urea cycle: 3, 2
- Nucleotide salvage pathway: 3, 2
- Tyrosine metabolism: 3, 5
- ROS detoxification: 3, 8
- Glutathione metabolism: 2, 3
- Butanoate metabolism: 2, 2
- Nucleotide sugar metabolism: 2, 3
- Glyoxylate and dicarboxylate metabolism: 2, 2
- Oxidative phosphorylation: 2, 0
- Thiamine metabolism: 2, 2
- Benzoate degradation: 1, 2
- Methane metabolism: 1, 3
- tRNA Charging: 1, 1
- Tetrahydrobiopterin metabolism: 1, 1
- Miscellaneous: 1, 0
- Drug metabolism: 1, 0
- Squalene and cholesterol synthesis: 1, 1
- Unassigned: 1, 2
- Others: 1, 1
- Sulfur metabolism: 1, 1
- Tryptophan metabolism: 1, 1